Chromatin organisation > DNA methylation > RNA-directed DNA methylation (RdDM) pathway > RNA polymerase-IV/V auxiliary factor (RDM4)
Acer truncatum, MapMan bin assignment (PLAZA 5.0)

Identifier: 12.5.1.6
Parent bin: Chromatin organisation > DNA methylation > RNA-directed DNA methylation (RdDM) pathway

Genes assigned to this bin (1):
- Atru.chr5.2170
